Propanoate metabolism - Mariluticola halotolerans
KEGG pathway mhar00640
Organism: Mariluticola halotolerans (Prokaryotes > Bacteria > Alphaproteobacteria > Mariluticola)
Derived from the reference map by orthology, which does not show that the pathway is active here.
Class: Metabolism > Carbohydrate metabolism

Propanoyl-CoA metabolism, propanoyl-CoA => succinyl-CoA (module M00741, complete in this genome)
(1) Propanoyl-CoA => (S)-Methylmalonyl-CoA. ATP + Propanoyl-CoA + HCO3- <=> ADP + Orthophosphate + (S)-Methylmalonyl-CoA (R01859, EC 6.4.1.3). Catalysed by propionyl-CoA carboxylase alpha subunit: L1P08_03680; propionyl-CoA carboxylase beta subunit: L1P08_03695.
(2) (S)-Methylmalonyl-CoA <=> (R)-Methylmalonyl-CoA. (R)-Methylmalonyl-CoA <=> (S)-Methylmalonyl-CoA (R02765, EC 5.1.99.1). Catalysed by methylmalonyl-CoA/ethylmalonyl-CoA epimerase: mce (L1P08_03670).
(3) (R)-Methylmalonyl-CoA <=> Succinyl-CoA (R00833, EC 5.4.99.2). Catalysed by methylmalonyl-CoA mutase: scpA (L1P08_03675).

Further reactions
  Propenoyl-CoA <=> 3-Hydroxypropionyl-CoA. 3-Hydroxypropionyl-CoA <=> Propenoyl-CoA + H2O (R03045, EC 4.2.1.17). Catalysed by 3-hydroxyacyl-CoA dehydrogenase / enoyl-CoA hydratase / 3-hydroxybutyryl-CoA epimerase: L1P08_13675.
  3-Oxopropanoate => Acetyl-CoA. 3-Oxopropanoate + CoA + NAD+ <=> Acetyl-CoA + CO2 + NADH + H+ (R00705, EC 1.2.1.18, 1.2.1.27). Catalysed by malonate-semialdehyde dehydrogenase (acetylating) / methylmalonate-semialdehyde dehydrogenase: L1P08_09475, L1P08_10570.
  3-Oxopropanoate => Acetyl-CoA. 3-Oxopropanoate + CoA + NADP+ <=> Acetyl-CoA + CO2 + NADPH + H+ (R00706, EC 1.2.1.18). Catalysed by malonate-semialdehyde dehydrogenase (acetylating) / methylmalonate-semialdehyde dehydrogenase: L1P08_09475, L1P08_10570.
  Propanoyl-CoA <=> Propionyladenylate. Propionyladenylate + CoA <=> AMP + Propanoyl-CoA (R00926, EC 6.2.1.1). Catalysed by acetyl-CoA synthetase: acs (L1P08_06100).
  Propionyladenylate <=> Propanoate. ATP + Propanoate <=> Diphosphate + Propionyladenylate (R01354, EC 6.2.1.1). Catalysed by acetyl-CoA synthetase: acs.
  Enzyme N6-(dihydrolipoyl)lysine => Enzyme N6-(lipoyl)lysine. Enzyme N6-(dihydrolipoyl)lysine + NAD+ <=> Enzyme N6-(lipoyl)lysine + NADH + H+ (R07618, EC 1.8.1.4). Catalysed by dihydrolipoyl dehydrogenase: lpdA (L1P08_03095), lpdA (L1P08_11865).
  Propenoyl-CoA => Propanoyl-CoA. Propanoyl-CoA + NADP+ <=> Propenoyl-CoA + NADPH + H+ (R00919, EC 1.3.1.-). Catalysed by acrylyl-CoA reductase (NADPH): L1P08_02165.
  3-Oxopropanoate <=> beta-Alanine. L-Alanine + 3-Oxopropanoate <=> Pyruvate + beta-Alanine (R00907, EC 2.6.1.18). Catalysed by beta-alanine--pyruvate transaminase: L1P08_10575.
  Acetyl-CoA => Malonyl-CoA. ATP + Acetyl-CoA + HCO3- <=> ADP + Orthophosphate + Malonyl-CoA (R00742, EC 6.4.1.2). Catalysed by acetyl-CoA carboxylase, biotin carboxylase subunit: accC (L1P08_02565); acetyl-CoA carboxylase carboxyl transferase subunit alpha: L1P08_12745; acetyl-CoA carboxylase carboxyl transferase subunit beta: accD (L1P08_09925); acetyl-CoA carboxylase biotin carboxyl carrier protein: accB (L1P08_02570).
  (S)-Methylmalonate semialdehyde => Propanoyl-CoA. (S)-Methylmalonate semialdehyde + CoA + NAD+ <=> Propanoyl-CoA + CO2 + NADH + H+ (R00935, EC 1.2.1.27). Catalysed by malonate-semialdehyde dehydrogenase (acetylating) / methylmalonate-semialdehyde dehydrogenase: L1P08_09475, L1P08_10570.
  Succinate <=> Succinyl-CoA. ATP + Succinate + CoA <=> ADP + Orthophosphate + Succinyl-CoA (R00405, EC 6.2.1.5). Catalysed by succinyl-CoA synthetase alpha subunit: sucD (L1P08_11845); succinyl-CoA synthetase beta subunit: sucC (L1P08_11840).
  Glycerone phosphate => Methylglyoxal. Glycerone phosphate <=> Methylglyoxal + Orthophosphate (R01016, EC 4.2.3.3). Catalysed by methylglyoxal synthase: L1P08_12215.

Modules complete in this genome
  Propanoyl-CoA metabolism, propanoyl-CoA => succinyl-CoA (M00741)
